5-phospho-alpha-D-ribose 1-diphosphate biosynthesis in Maritimibacter harenae

Class: Metabolic intermediate biosynthesis. Proteins placed by automatic annotation (unreviewed entries).

Sub-pathway: 5-phospho-alpha-D-ribose 1-diphosphate from D-ribose 5-phosphate (route I)
Step 1 of 1: ribose-phosphate diphosphokinase (EC 2.7.6.1). Genes: prs (GQE99_05515, A0A845M4R9)
  D-ribose 5-phosphate + ATP = 5-phospho-alpha-D-ribose 1-diphosphate + AMP + H(+) [RHEA:15609]

Sub-pathway: 5-phospho-alpha-D-ribose 1-diphosphate from D-ribose 5-phosphate (route II)
Step 3 of 3: ribose 1,5-bisphosphate phosphokinase (EC 2.7.4.23). Genes: phnN (GQE99_19230, A0A845M6E7)
  alpha-D-ribose 1,5-bisphosphate + ATP = 5-phospho-alpha-D-ribose 1-diphosphate + ADP [RHEA:20109]

Not placed at a step:
Member: phosphopentomutase (EC 5.4.2.7). Genes: deoB (GQE99_06300, A0A845LXF3)
  2-deoxy-alpha-D-ribose 1-phosphate = 2-deoxy-D-ribose 5-phosphate [RHEA:27658]
  alpha-D-ribose 1-phosphate = D-ribose 5-phosphate [RHEA:18793]
